Organism: Pseudolabrys taiwanensis. Proteins placed by automatic annotation (unreviewed entries).

Sub-pathway: UDP-N-acetyl-alpha-D-glucosamine from N-acetyl-alpha-D-glucosamine 1-phosphate
Step 1 of 1: UDP-N-acetylglucosamine diphosphorylase (EC 2.7.7.23); glucosamine-1-phosphate N-acetyltransferase (EC 2.3.1.157). Genes: glmU (DW352_05575, A0A345ZSY7)
  N-acetyl-alpha-D-glucosamine 1-phosphate + UTP + H(+) = UDP-N-acetyl-alpha-D-glucosamine + diphosphate [RHEA:13509]
  alpha-D-glucosamine 1-phosphate + acetyl-CoA = N-acetyl-alpha-D-glucosamine 1-phosphate + CoA + H(+) [RHEA:13725]

Pathway: UDP-N-acetyl-alpha-D-glucosamine biosynthesis (nucleotide-sugar biosynthesis) in Pseudolabrys taiwanensis.
